Glycogen biosynthesis in Thermosynechococcus vestitus BP-1

Class: Glycan biosynthesis. Proteins placed by automatic annotation (unreviewed entries).

Other members. Genes: tlr1287 (Q8DJE0)
